Chromatin organisation > DNA methylation > ROS1-mediated DNA demethylation > ROS1-recruitment complex > component IDM2/IDM3
Capsicum annuum, MapMan bin assignment (PLAZA 5.0)

Identifier: 12.5.3.2.3
Parent bin: Chromatin organisation > DNA methylation > ROS1-mediated DNA demethylation > ROS1-recruitment complex

Genes assigned to this bin (1):
- CAN.G1132.10
